Erwinia amylovora Ea1189
========================

Carbohydrate-active enzymes of this genome, by CAZy family (locus or protein name [GenBank protein]).
Taxonomy ID: 552
Lineage: cellular organisms; Bacteria; Pseudomonadati; Pseudomonadota; Gammaproteobacteria; Enterobacterales; Erwiniaceae; Erwinia
Glycoside Hydrolases (GH) in 35 proteins; GlycosylTransferases (GT) in 44 proteins; Polysaccharide Lyases (PL) in 2 proteins; Carbohydrate Esterases (CE) in 3 proteins; Auxiliary Activitys (AA) in 1 proteins; Carbohydrate-Binding Modules (CBM) in 9 proteins

GH1 (2): GTU81_02595 [QQG68294.1]; GTU81_02590 [QQG68293.1]
GH2 (1): GTU81_04580 [QQG68647.1]
GH3 (2): GTU81_06115 (BglX) [QQG68925.1]; GTU81_07255 (NagZ) [QQG69135.1]
GH8 (1): GTU81_00335 (BcsZ) [QQG70916.1]
GH13 (3): GTU81_10130 (AmyA) [QQG69664.1]; GTU81_08905 [QQG69443.1]; GTU81_00960 [QQG67993.1]
GH15 (1): GTU81_06080 [QQG68919.1]
GH19 (2): GTU81_02920 [QQG68356.1]; GTU81_02940 (fragment) [QQG68359.1]
GH20 (1): GTU81_01990 [QQG68183.1]
GH23 (4): GTU81_07525 (EmtA) [QQG69186.1]; GTU81_02995 (MltC) [QQG68367.1]; GTU81_12345 (MltF) [QQG70051.1]; GTU81_13965 (SltY) [QQG71034.1]
GH23+CBM50+CBM50 (1): GTU81_04230 (MltD) [QQG68581.1]
GH28 (1): GTU81_10290 [QQG69689.1]
GH32 (2): GTU81_08705 (fragment) [QQG69404.1]; GTU81_07835 [QQG69242.1]
GH37 (2): GTU81_07545 (TreA) [QQG69190.1]; GTU81_15260 (TreF) [QQG70580.1]
GH43 (2): GTU81_13455 (fragment) [QQG70249.1]; GTU81_13445 [QQG70248.1]
GH68 (1): GTU81_17145 [QQG70900.1]
GH73 (2): GTU81_07135 (FlgJ) [QQG69111.1]; GTU81_12570 (FlgJ) [QQG70093.1]
GH77 (1): GTU81_00940 (MalQ) [QQG67989.1]
GH102 (1): GTU81_03630 (MltA) [QQG68483.1]
GH103 (1): GTU81_04025 (MltB) [QQG68554.1]
GHnc (2): GTU81_03870 [QQG68526.1]; GTU81_02935 [QQG68358.1]
GT2 (11): GTU81_10600 [QQG69743.1]; GTU81_10530 [QQG69729.1]; cellulose synthase (BcsA; GTU81_00315) [QQG67868.1]; GTU81_09995 [QQG69642.1]; GTU81_04745 [QQG68678.1]; GTU81_05370 (ArnC) [QQG68797.1]; GTU81_10615 [QQG69746.1]; GTU81_07000 (MdoH) [QQG69085.1]; GTU81_16665 [QQG70816.1]; GTU81_16625 [QQG70808.1]; GTU81_15510 [QQG70621.1]
GT4 (6): GTU81_10585 (WcaL) [QQG69740.1]; GTU81_10525 [QQG69728.1]; GTU81_10605 [QQG69744.1]; GTU81_16650 [QQG70813.1]; GTU81_16615 [QQG70806.1]; GTU81_16645 [QQG70812.1]
GT5 (1): GTU81_00895 (GlgA) [QQG67980.1]
GT8 (1): GTU81_10285 [QQG69688.1]
GT9 (6): GTU81_07480 (fragment) [QQG69177.1]; GTU81_16630 [QQG70809.1]; GTU81_16655 [QQG70814.1]; GTU81_16605 (RfaF) [QQG70804.1]; GTU81_16610 (RfaC) [QQG70805.1]; GTU81_16640 (RfaQ) [QQG70811.1]
GT19 (1): GTU81_13010 (LpxB) [QQG70173.1]
GT20 (2): GTU81_09950 (OtsA) [QQG69634.1]; GTU81_11115 [QQG69833.1]
GT26 (1): GTU81_16150 (RffM) [QQG70720.1]
GT28 (1): GTU81_13650 (MurG) [QQG70288.1]
GT30 (1): GTU81_16660 (WaaA) [QQG70815.1]
GT35 (2): GTU81_00900 (GlgP) [QQG67981.1]; GTU81_00935 (MalP) [QQG67988.1]
GT41 (1): GTU81_12670 [QQG70113.1]
GT51 (3): GTU81_01010 (MrcA) [QQG68003.1]; GTU81_01720 (MtgA) [QQG68136.1]; GTU81_13185 (MrcB) [QQG70202.1]
GT56 (1): GTU81_16160 [QQG70722.1]
GT81 (1): GTU81_07280 [QQG69140.1]
GT83 (1): GTU81_05385 (ArnT) [QQG68800.1]
GT107+GT107 (1): GTU81_12510 [QQG70081.1]
GT111+GT8 (1): GTU81_10540 [QQG69731.1]
GTnc (1): GTU81_06130 [QQG68928.1]
PL1 (1): GTU81_03335 [QQG68429.1]
PL3 (1): GTU81_02885 [QQG68349.1]
CE4 (1): GTU81_04275 (PuuE) [QQG68588.1]
CE9 (1): GTU81_05645 (NagA) [QQG68844.1]
CE11 (1): GTU81_13620 (LpxC) [QQG70282.1]
AA10+CBM73 (1): GTU81_13595 (GbpA) [QQG70277.1]
CBM5 (1): GTU81_10835 [QQG69786.1]
CBM48+GH13 (2): GTU81_00880 (GlgB) [QQG67977.1]; GTU81_00885 (GlgX) [QQG67978.1]
CBM50 (3): GTU81_04780 (LysM) [QQG68685.1]; GTU81_09775 (MepM) [QQG69601.1]; GTU81_03850 (NlpD) [QQG70939.1]
CBM50+CBM50 (1): GTU81_14840 (AmiB) [QQG71042.1]